A KEGG organism pathway
Organism: Paludihabitans sp. MB14-C6 (Prokaryotes > Bacteria > Clostridia > Paludihabitans)
Genes are placed on KEGG's reference pathway by orthology. The organism may not use every step.

[Reactions]
L-Aspartate => 4-Phospho-L-aspartate. ATP + L-Aspartate <=> ADP + 4-Phospho-L-aspartate (R00480, EC 2.7.2.4). Catalysed by aspartate kinase: RBG61_02830.
Pyruvate + L-Aspartate 4-semialdehyde => (2S,4S)-4-Hydroxy-2,3,4,5-tetrahydrodipicolinate. L-Aspartate 4-semialdehyde + Pyruvate <=> (2S,4S)-4-Hydroxy-2,3,4,5-tetrahydrodipicolinate + H2O (R10147, EC 4.3.3.7). Catalysed by 4-hydroxy-tetrahydrodipicolinate synthase: dapA (RBG61_13865).
(2S,4S)-4-Hydroxy-2,3,4,5-tetrahydrodipicolinate => 2,3,4,5-Tetrahydrodipicolinate. 2,3,4,5-Tetrahydrodipicolinate + NAD+ + H2O <=> (2S,4S)-4-Hydroxy-2,3,4,5-tetrahydrodipicolinate + NADH + H+ (R04198, EC 1.17.1.8). Catalysed by 4-hydroxy-tetrahydrodipicolinate reductase: dapB (RBG61_13870).
(2S,4S)-4-Hydroxy-2,3,4,5-tetrahydrodipicolinate => 2,3,4,5-Tetrahydrodipicolinate. 2,3,4,5-Tetrahydrodipicolinate + NADP+ + H2O <=> (2S,4S)-4-Hydroxy-2,3,4,5-tetrahydrodipicolinate + NADPH + H+ (R04199, EC 1.17.1.8). Catalysed by 4-hydroxy-tetrahydrodipicolinate reductase: dapB.

[Other genes on the map]
asd (RBG61_13860): aspartate-semialdehyde dehydrogenase [K00133; EC 1.2.1.11]

Name of this pathway: Monobactam biosynthesis - Paludihabitans sp. MB14-C6
KEGG pathway palm00261
Class: Metabolism > Biosynthesis of other secondary metabolites
